Pathway: Amino sugar and nucleotide sugar metabolism - Mucilaginibacter ginkgonis
KEGG pathway mgik00520
Organism: Mucilaginibacter ginkgonis (Prokaryotes > Bacteria > Bacteroidota > Mucilaginibacter)
Genes are placed on KEGG's reference pathway by orthology. The organism may not use every step.
Class: Metabolism > Carbohydrate metabolism

GDP-D-Rha4N biosynthesis, Fru-6P => GDP-D-Rha4N (module M01006, complete in this genome)
1. D-Fructose 6-phosphate <=> D-Mannose 6-phosphate. D-Mannose 6-phosphate <=> D-Fructose 6-phosphate (R00772, EC 5.3.1.8). Catalysed by mannose-6-phosphate isomerase: GO620_017140.
2. D-Mannose 6-phosphate <=> D-Mannose 1-phosphate (R01818, EC 5.4.2.8). Catalysed by phosphomannomutase: glmM (GO620_004820).
3. D-Mannose 1-phosphate <=> GDP-mannose. GTP + D-Mannose 1-phosphate <=> Diphosphate + GDP-mannose (R00885, EC 2.7.7.13). Catalysed by mannose-1-phosphate guanylyltransferase: GO620_007685.
4. GDP-mannose => GDP-4-dehydro-6-deoxy-D-mannose. GDP-mannose <=> GDP-4-dehydro-6-deoxy-D-mannose + H2O (R00888, EC 4.2.1.47). Catalysed by GDPmannose 4,6-dehydratase: GO620_005290, gmd (GO620_008665).
5. GDP-4-dehydro-6-deoxy-D-mannose => GDP-4-amino-4,6-dideoxy-alpha-D-mannose. GDP-4-amino-4,6-dideoxy-alpha-D-mannose + 2-Oxoglutarate <=> GDP-4-dehydro-6-deoxy-D-mannose + L-Glutamate (R10460, EC 2.6.1.102). Catalysed by perosamine synthetase: GO620_005095.

UDP-Galf biosynthesis, UDP-Glc => UDP-Galf (module M01004, complete in this genome)
1. UDP-glucose <=> UDP-alpha-D-galactose (R00291, EC 5.1.3.2). Catalysed by UDP-glucose 4-epimerase: GO620_001750, galE (GO620_010370).
2. UDP-alpha-D-galactose <=> UDP-alpha-D-galactofuranose (R00505, EC 5.4.99.9). Catalysed by UDP-galactopyranose mutase: glf (GO620_001800).

UDP-MurNAc biosynthesis, Fru-6P => UDP-MurNAc (module M00995, partly present)
1. D-Fructose 6-phosphate => D-Glucosamine 6-phosphate. L-Glutamine + D-Fructose 6-phosphate <=> L-Glutamate + D-Glucosamine 6-phosphate (R00768, EC 2.6.1.16). Catalysed by glutamine---fructose-6-phosphate transaminase (isomerizing): glmS (GO620_014405).
2. D-Glucosamine 6-phosphate <=> alpha-D-Glucosamine 1-phosphate. Reaction R02060. No gene is listed for this step.
3. alpha-D-Glucosamine 1-phosphate => N-Acetyl-alpha-D-glucosamine 1-phosphate. Reaction R05332. No gene is listed for this step.
4. N-Acetyl-alpha-D-glucosamine 1-phosphate => UDP-N-acetyl-alpha-D-glucosamine. Reaction R00416. No gene is listed for this step.
5. UDP-N-acetyl-alpha-D-glucosamine => UDP-N-acetyl-3-(1-carboxyvinyl)-D-glucosamine. Phosphoenolpyruvate + UDP-N-acetyl-alpha-D-glucosamine <=> UDP-N-acetyl-3-(1-carboxyvinyl)-D-glucosamine + Orthophosphate (R00660, EC 2.5.1.7). Catalysed by UDP-N-acetylglucosamine 1-carboxyvinyltransferase: murA (GO620_004145).
6. UDP-N-acetyl-3-(1-carboxyvinyl)-D-glucosamine => UDP-N-acetylmuramate. UDP-N-acetylmuramate + NAD+ <=> UDP-N-acetyl-3-(1-carboxyvinyl)-D-glucosamine + NADH + H+ (R03191, EC 1.3.1.98). Catalysed by UDP-N-acetylmuramate dehydrogenase: murB (GO620_000020). Alternatively: UDP-N-acetylmuramate + NADP+ <=> UDP-N-acetyl-3-(1-carboxyvinyl)-D-glucosamine + NADPH + H+ (R03192, EC 1.3.1.98). Catalysed by UDP-N-acetylmuramate dehydrogenase: murB.

UDP-Glc biosynthesis, Glc => UDP-Glc (module M00549, partly present)
1. alpha-D-Glucose => alpha-D-Glucose 6-phosphate. ATP + alpha-D-Glucose <=> ADP + alpha-D-Glucose 6-phosphate (R01786, EC 2.7.1.2). Catalysed by glucokinase: GO620_016840.
2. alpha-D-Glucose 6-phosphate <=> D-Glucose 1-phosphate. D-Glucose 1-phosphate <=> alpha-D-Glucose 6-phosphate (R00959, EC 5.4.2.2). Catalysed by phosphoglucomutase: GO620_006850.
3. D-Glucose 1-phosphate <=> UDP-glucose. Reaction R00289. No gene is listed for this step.

Further reactions
- 1,6-Anhydro-N-acetyl-beta-muramate => N-Acetylmuramic acid 6-phosphate. ATP + 1,6-Anhydro-N-acetyl-beta-muramate + H2O <=> ADP + N-Acetylmuramic acid 6-phosphate (R12755, EC 2.7.1.170). Catalysed by anhydro-N-acetylmuramic acid kinase: GO620_002335.
- UDP-glucose => UDP-glucuronate. UDP-glucose + H2O + 2 NAD+ <=> UDP-glucuronate + 2 NADH + 2 H+ (R00286, EC 1.1.1.22). Catalysed by UDPglucose 6-dehydrogenase: GO620_008655.
- alpha-D-Galactose => alpha-D-Galactose 1-phosphate. ATP + alpha-D-Galactose <=> ADP + alpha-D-Galactose 1-phosphate (R01092, EC 2.7.1.6). Catalysed by galactokinase: GO620_006220.
- D-Glucosamine 6-phosphate => D-Fructose 6-phosphate. D-Glucosamine 6-phosphate + H2O <=> D-Fructose 6-phosphate + Ammonia (R00765, EC 3.5.99.6). Catalysed by glucosamine-6-phosphate deaminase: nagB (GO620_015470).
- Chitin => N-Acetyl-D-glucosamine. Chitin + H2O <=> N-Acetyl-D-glucosamine + Chitin (R01206, EC 3.2.1.14). Catalysed by basic endochitinase B: GO620_009130.
- N-Acetyl-D-glucosamine 6-phosphate => D-Glucosamine 6-phosphate. N-Acetyl-D-glucosamine 6-phosphate + H2O <=> D-Glucosamine 6-phosphate + Acetate (R02059, EC 3.5.1.25). Catalysed by N-acetylglucosamine-6-phosphate deacetylase: nagA (GO620_013885).
- Chitin => Chitobiose. Chitin + H2O <=> Chitobiose + Chitin (R02334, EC 3.2.1.14). Catalysed by basic endochitinase B: GO620_009130.
- Chitobiose => N-Acetyl-D-glucosamine. Chitobiose + H2O <=> 2 N-Acetyl-D-glucosamine (R00022, EC 3.2.1.52). Catalysed by beta-N-acetylhexosaminidase: GO620_014735; hexosaminidase: GO620_006270, GO620_016760.
- N-Acetylmuramic acid 6-phosphate <=> N-Acetyl-D-glucosamine 6-phosphate. (R)-Lactate + N-Acetyl-D-glucosamine 6-phosphate <=> N-Acetylmuramic acid 6-phosphate + H2O (R08555, EC 4.2.1.126). Catalysed by N-acetylmuramic acid 6-phosphate etherase: murQ (GO620_012695).
- alpha-D-Glucose 6-phosphate <=> beta-D-Fructose 6-phosphate (R02740, EC 5.3.1.9). Catalysed by glucose-6-phosphate isomerase: pgi (GO620_015620).
- alpha-D-Glucose 6-phosphate <=> D-Fructose 6-phosphate (R13199, EC 5.3.1.9). Catalysed by glucose-6-phosphate isomerase: pgi.
- D-Glucose 1-phosphate <=> ADP-glucose. ATP + D-Glucose 1-phosphate <=> Diphosphate + ADP-glucose (R00948, EC 2.7.7.27). Catalysed by glucose-1-phosphate adenylyltransferase: GO620_016475.
- D-Glucose 1-phosphate => dTDP-glucose. dTTP + D-Glucose 1-phosphate <=> Diphosphate + dTDP-glucose (R02328, EC 2.7.7.24). Catalysed by glucose-1-phosphate thymidylyltransferase: rfbA (GO620_008640).
- UDP-L-arabinose <=> UDP-L-arabinofuranose (R09009, EC 5.4.99.9). Catalysed by UDP-galactopyranose mutase: glf.
- D-Fructose => D-Fructose 6-phosphate. ATP + D-Fructose <=> ADP + D-Fructose 6-phosphate (R00760, EC 2.7.1.4). Catalysed by fructokinase: GO620_008840.

Compounds on the reference map, across all species
UDP-glucose; D-Glucose; UDP-N-acetyl-alpha-D-glucosamine; UDP-alpha-D-galactose; D-Fructose 6-phosphate; D-Fructose; GDP-mannose; D-Glucose 1-phosphate; CMP-N-acetylneuraminate; N-Acetyl-D-glucosamine; D-Mannose; UDP-glucuronate; D-Xylose; UDP-D-xylose; D-Glucuronate; UDP-N-acetyl-D-galactosamine; D-Arabinose; L-Arabinose; alpha-D-Glucose; N-Acetylneuraminate; D-Mannose 6-phosphate; GDP-L-fucose; D-Glucosamine; D-Galacturonate; D-Glucosamine 6-phosphate; N-Acetyl-D-glucosamine 6-phosphate; GDP-glucose; alpha-D-Galactose 1-phosphate; Chitin; ADP-glucose; CDP-glucose; UDP-D-galacturonate; D-Mannose 1-phosphate; N-Acetyl-D-mannosamine; alpha-D-Glucose 6-phosphate; Pectin; Chitosan; UDP-L-arabinose; GDP-D-mannuronate; alpha-D-Galactose; Ferricytochrome b5; Ferrocytochrome b5; L-Fucose; UDP-N-acetylmuramate; N-Acetyl-D-galactosamine; UDP-N-acetyl-D-mannosamine; CDP-4-dehydro-6-deoxy-D-glucose; GDP-4-dehydro-6-deoxy-D-mannose; UDP-apiose; Chitobiose; CDP-abequose; UDP-L-rhamnose; GDP-L-galactose; 1,4-beta-D-Xylan; Arabinan; N-Acetylmuramate; GDP-6-deoxy-D-talose; L-Fucose 1-phosphate; GDP-6-deoxy-D-mannose; N-Glycoloyl-neuraminate; CDP-3,6-dideoxy-D-glucose; CDP-3,6-dideoxy-D-mannose; CMP-N-glycoloylneuraminate; UDP-alpha-D-galactofuranose; beta-L-Arabinose 1-phosphate; 1-Phospho-alpha-D-galacturonate; UDP-4-dehydro-6-deoxy-D-glucose; N-Acetyl-D-mannosamine 6-phosphate; CDP-4-dehydro-3,6-dideoxy-D-glucose; N-Acetyl-alpha-D-glucosamine 1-phosphate; UDP-N-acetyl-2-amino-2-deoxy-D-glucuronate; UDP-2-acetamido-4-dehydro-2,6-dideoxyglucose; UDP-2-acetamido-4-amino-2,4,6-trideoxy-alpha-D-glucose; UDP-N-acetyl-3-(1-carboxyvinyl)-D-glucosamine; D-Glucuronate 1-phosphate; D-Glucosaminide; alpha-D-Glucosamine 1-phosphate; UDP-N-acetyl-D-mannosaminouronate; N-Acetylneuraminate 9-phosphate; D-Galactosamine 6-phosphate; UDP-6-sulfoquinovose; UDP-N-acetyl-D-galactosaminuronic acid; GDP-L-gulose; UDP-L-Ara4N; UDP-L-Ara4FN; UDP-L-Ara4O; Undecaprenyl phosphate alpha-L-Ara4FN; Undecaprenyl phosphate alpha-L-Ara4N; alpha-D-Arabinopyranose 1-phosphate; N-Acetylmuramic acid 6-phosphate; GDP-D-arabinopyranose; CDP-4-dehydro-3,6-dideoxy-D-glucose epimer; CDP-ascarylose; UDP-4-keto-rhamnose; N-Acetyl-alpha-D-galactosamine 1-phosphate; UDP-L-arabinofuranose; UDP-2,3-diacetamido-2,3-dideoxy-alpha-D-glucuronate; UDP-2,3-diacetamido-2,3-dideoxy-alpha-D-mannuronate; 1,6-Anhydro-N-acetyl-beta-muramate; UDP-2-acetamido-2,6-dideoxy-beta-L-arabino-hexos-4-ulose; UDP-4-amino-4,6-dideoxy-N-acetyl-beta-L-altrosamine; UDP-2,4-bis(acetamido)-2,4,6-trideoxy-beta-L-altropyranose; 2,4-Bis(acetamido)-2,4,6-trideoxy-beta-L-altropyranose; Pseudaminic acid; CMP-pseudaminic acid; UDP-N,N'-diacetylbacillosamine; UDP-2-acetamido-3-amino-2,3-dideoxy-alpha-D-glucuronate; UDP-2-acetamido-2-deoxy-alpha-D-ribo-hex-3-uluronate; N,N'-Diacetyllegionaminate; CMP-N,N'-diacetyllegionaminate; 2,4-Diacetamido-2,4,6-trideoxy-D-mannopyranose; GDP-4-amino-4,6-dideoxy-alpha-D-mannose; GDP-4-acetamido-4,6-dideoxy-alpha-D-mannose; 3-Deoxy-D-glycero-D-galacto-non-2-ulopyranosonate; N-Acetylmuramic acid alpha-1-phosphate; 3-Deoxy-D-glycero-D-galacto-non-2-ulopyranosonate 9-phosphate; CMP-3-deoxy-D-glycero-D-galacto-non-2-ulopyranosonate; alpha-D-Galactosamine 1-phosphate

Modules complete in this genome
- GDP-D-Rha4N biosynthesis, Fru-6P => GDP-D-Rha4N (M01006)
- UDP-Galf biosynthesis, UDP-Glc => UDP-Galf (M01004)
- GDP-Man biosynthesis, Fru-6P => GDP-Man (M01000)

Related pathways
- Glycolysis / Gluconeogenesis; Pentose and glucuronate interconversions; Fructose and mannose metabolism; Galactose metabolism; Starch and sucrose metabolism; Polyketide sugar unit biosynthesis; Acarbose and validamycin biosynthesis; Lipopolysaccharide biosynthesis; Peptidoglycan biosynthesis
